Organism: Anncaliia algerae PRA339. Proteins placed by automatic annotation (unreviewed entries).

Other members. Genes: H312_02353 (A0A059EYX9), H312_01185 (A0A059F2L1), H312_00587 (A0A059F4L8), H312_00218 (A0A059F4S2)

Pathway: protein ubiquitination (protein modification) in Anncaliia algerae PRA339.
